# Alanine, aspartate and glutamate metabolism - Leadbetterella byssophila
KEGG pathway lby00250
Organism: Leadbetterella byssophila (Prokaryotes > Bacteria > Bacteroidota > Leadbetterella)
Projected from a reference pathway through KEGG orthologs, so not all of it need apply to this organism.
Class: Metabolism > Amino acid metabolism

[Reactions]
Succinate semialdehyde => Succinate. Succinate semialdehyde + NAD+ + H2O <=> Succinate + NADH + H+ (R00713, EC 1.2.1.16). Catalysed by succinate-semialdehyde dehydrogenase / glutarate-semialdehyde dehydrogenase: Lbys_0226.
Succinate semialdehyde => Succinate. Succinate semialdehyde + NADP+ + H2O <=> Succinate + NADPH + H+ (R00714, EC 1.2.1.16, 1.2.1.79). Catalysed by succinate-semialdehyde dehydrogenase / glutarate-semialdehyde dehydrogenase: Lbys_0226.
L-Glutamate <=> Ammonia + 2-Oxoglutarate. L-Glutamate + NAD+ + H2O <=> 2-Oxoglutarate + Ammonia + NADH + H+ (R00243, EC 1.4.1.3). Catalysed by glutamate dehydrogenase (NAD(P)+): Lbys_2795.
L-Glutamate <=> Ammonia + 2-Oxoglutarate. L-Glutamate + NADP+ + H2O <=> 2-Oxoglutarate + Ammonia + NADPH + H+ (R00248, EC 1.4.1.13, 1.4.1.3, 1.4.1.4). Catalysed by glutamate dehydrogenase (NAD(P)+): Lbys_2795; glutamate dehydrogenase (NADP+): Lbys_1261; glutamate synthase (NADPH) large chain: Lbys_1543; glutamate synthase (NADPH) small chain: Lbys_1542.
L-Glutamine + 2-Oxoglutarate => L-Glutamate. 2 L-Glutamate + NADP+ <=> L-Glutamine + 2-Oxoglutarate + NADPH + H+ (R00114, EC 1.4.1.13). Catalysed by glutamate synthase (NADPH) large chain: Lbys_1543; glutamate synthase (NADPH) small chain: Lbys_1542.
L-Glutamate => L-Glutamine. ATP + L-Glutamate + Ammonia <=> ADP + Orthophosphate + L-Glutamine (R00253, EC 6.3.1.2). Catalysed by glutamine synthetase: Lbys_0888, Lbys_1143.
L-Glutamine => Ammonia + L-Glutamate. L-Glutamine + H2O <=> L-Glutamate + Ammonia (R00256, EC 3.5.1.2, 6.3.5.5). Catalysed by carbamoyl-phosphate synthase large subunit: Lbys_0223; carbamoyl-phosphate synthase small subunit: Lbys_1909; phosphoribosylformylglycinamidine synthase subunit PurQ / glutaminase: Lbys_3066.
L-Glutamine => Carbamoyl phosphate. 2 ATP + L-Glutamine + HCO3- + H2O <=> 2 ADP + Orthophosphate + L-Glutamate + Carbamoyl phosphate (R00575, EC 6.3.5.5). Catalysed by carbamoyl-phosphate synthase large subunit: Lbys_0223; carbamoyl-phosphate synthase small subunit: Lbys_1909.
2-Oxoglutaramate => 2-Oxoglutarate. 2-Oxoglutaramate + H2O <=> 2-Oxoglutarate + Ammonia (R00269, EC 3.5.1.3). Catalysed by omega-amidase: Lbys_2925.
L-Glutamine => D-Glucosamine 6-phosphate. L-Glutamine + D-Fructose 6-phosphate <=> L-Glutamate + D-Glucosamine 6-phosphate (R00768, EC 2.6.1.16). Catalysed by glutamine---fructose-6-phosphate transaminase (isomerizing): Lbys_3195.
L-Glutamine => 5-Phosphoribosylamine. 5-Phosphoribosylamine + Diphosphate + L-Glutamate <=> L-Glutamine + 5-Phospho-alpha-D-ribose 1-diphosphate + H2O (R01072, EC 2.4.2.14). Catalysed by amidophosphoribosyltransferase: Lbys_2013.
(S)-1-Pyrroline-5-carboxylate <=> L-Glutamate. (S)-1-Pyrroline-5-carboxylate + NAD+ + 2 H2O <=> L-Glutamate + NADH + H+ (R00707, EC 1.2.1.88). Catalysed by 1-pyrroline-5-carboxylate dehydrogenase: Lbys_3137.
(S)-1-Pyrroline-5-carboxylate <=> L-Glutamate. (S)-1-Pyrroline-5-carboxylate + NADP+ + 2 H2O <=> L-Glutamate + NADPH + H+ (R00708, EC 1.2.1.88). Catalysed by 1-pyrroline-5-carboxylate dehydrogenase: Lbys_3137.
L-Alanine <=> Pyruvate. L-Alanine + 2-Oxoglutarate <=> Pyruvate + L-Glutamate (R00258, EC 2.6.1.2). Catalysed by alanine-synthesizing transaminase: Lbys_1597.
Pyruvate => L-Alanine. L-Alanine + NAD+ + H2O <=> Pyruvate + Ammonia + NADH + H+ (R00396, EC 1.4.1.1). Catalysed by alanine dehydrogenase: Lbys_1668.
2-Oxosuccinamate => Oxaloacetate. 2-Oxosuccinamate + H2O <=> Oxaloacetate + Ammonia (R00348, EC 3.5.1.3). Catalysed by omega-amidase: Lbys_2925.
L-Aspartate <=> Oxaloacetate. L-Aspartate + 2-Oxoglutarate <=> Oxaloacetate + L-Glutamate (R00355, EC 2.6.1.1). Catalysed by aspartate aminotransferase: Lbys_2637.
L-Aspartate => Oxaloacetate. L-Aspartate + H2O + Oxygen <=> Oxaloacetate + Ammonia + Hydrogen peroxide (R00357, EC 1.4.3.16). Catalysed by L-aspartate oxidase: Lbys_0473.
L-Asparagine => L-Aspartate. L-Asparagine + H2O <=> L-Aspartate + Ammonia (R00485, EC 3.5.1.1). Catalysed by L-asparaginase: Lbys_0436; L-asparaginase / beta-aspartyl-peptidase: Lbys_1513.
L-Aspartate <=> L-Asparagine. ATP + L-Aspartate + L-Glutamine + H2O <=> AMP + Diphosphate + L-Asparagine + L-Glutamate (R00578, EC 6.3.5.4). Catalysed by asparagine synthase (glutamine-hydrolysing): Lbys_0079.
L-Aspartate => N6-(1,2-Dicarboxyethyl)-AMP. GTP + IMP + L-Aspartate <=> GDP + Orthophosphate + N6-(1,2-Dicarboxyethyl)-AMP (R01135, EC 6.3.4.4). Catalysed by adenylosuccinate synthase: Lbys_2930.
N6-(1,2-Dicarboxyethyl)-AMP => Fumarate. N6-(1,2-Dicarboxyethyl)-AMP <=> Fumarate + AMP (R01083, EC 4.3.2.2). Catalysed by adenylosuccinate lyase: Lbys_2961.
L-Aspartate => N-Carbamoyl-L-aspartate. Carbamoyl phosphate + L-Aspartate <=> Orthophosphate + N-Carbamoyl-L-aspartate (R01397, EC 2.1.3.2). Catalysed by aspartate carbamoyltransferase catalytic subunit: Lbys_0642.
L-Aspartate => N-(L-Arginino)succinate. ATP + L-Citrulline + L-Aspartate <=> AMP + Diphosphate + N-(L-Arginino)succinate (R01954, EC 6.3.4.5). Catalysed by argininosuccinate synthase: Lbys_2279.
N-(L-Arginino)succinate => Fumarate. N-(L-Arginino)succinate <=> Fumarate + L-Arginine (R01086, EC 4.3.2.1). Catalysed by argininosuccinate lyase: Lbys_2918.

[Compounds on the reference map, across all species]
Ammonia; Pyruvate; L-Glutamate; 2-Oxoglutarate; Oxaloacetate; L-Alanine; Succinate; L-Aspartate; L-Glutamine; Fumarate; L-Asparagine; Citrate; Carbamoyl phosphate; Succinate semialdehyde; 4-Aminobutanoate; D-Glucosamine 6-phosphate; D-Aspartate; N-Carbamoyl-L-aspartate; 2-Oxoglutaramate; N-Acetyl-L-aspartate; 2-Oxosuccinamate; 5-Phosphoribosylamine; N-(L-Arginino)succinate; N6-(1,2-Dicarboxyethyl)-AMP; (S)-1-Pyrroline-5-carboxylate; N-Acetylaspartylglutamate; beta-Citryl-L-glutamate; N-Acetylaspartylglutamylglutamate

[Related pathways]
Glycolysis / Gluconeogenesis; Citrate cycle (TCA cycle); Arginine biosynthesis; Purine metabolism; Pyrimidine metabolism; Glycine, serine and threonine metabolism; Monobactam biosynthesis; Lysine biosynthesis; Arginine and proline metabolism; Histidine metabolism; beta-Alanine metabolism; Cyanoamino acid metabolism; D-Amino acid metabolism; Glutathione metabolism; Amino sugar and nucleotide sugar metabolism; Pyruvate metabolism; Glyoxylate and dicarboxylate metabolism; Butanoate metabolism; C5-Branched dibasic acid metabolism; Nicotinate and nicotinamide metabolism; Pantothenate and CoA biosynthesis; Porphyrin metabolism; Nitrogen metabolism
